Carbohydrate-active enzymes of one genome, by CAZy family (locus or protein name [GenBank protein]).
Glycoside Hydrolases (GH) in 17 proteins; GlycosylTransferases (GT) in 24 proteins; Carbohydrate-Binding Modules (CBM) in 7 proteins

GH2 (1): ACPJL6_01765 [XTM78087.1]
GH8 (1): ACPJL6_08880 [XTM77385.1]
GH13 (1): ACPJL6_08765 (GtfA) [XTM77365.1]
GH25 (2): ACPJL6_07860 (fragment) [XTM77196.1]; ACPJL6_07865 (fragment) [XTM77197.1]
GH31 (1): ACPJL6_05595 [XTM76805.1]
GH36 (1): ACPJL6_04950 [XTM78649.1]
GH42 (1): ACPJL6_06050 [XTM76881.1]
GH65 (1): ACPJL6_00250 [XTM77816.1]
GH68 (1): ACPJL6_05470 [XTM78734.1]
GH70 (1): ACPJL6_09190 [XTM78784.1]
GH73 (4): ACPJL6_06865 [XTM77033.1]; ACPJL6_10355 [XTM77653.1]; ACPJL6_08160 [XTM77256.1]; ACPJL6_07260 [XTM77091.1]
GH73+CBM50+CBM50+CBM50+CBM50 (1): ACPJL6_10650 [XTM77704.1]
GH120 (1): ACPJL6_01340 [XTM78741.1]
GT2 (9): ACPJL6_07295 [XTM77098.1]; ACPJL6_05880 [XTM76849.1]; ACPJL6_05885 [XTM76850.1]; ACPJL6_07345 [XTM77108.1]; ACPJL6_07270 [XTM77093.1]; ACPJL6_05895 [XTM76852.1]; ACPJL6_08885 [XTM77386.1]; ACPJL6_07285 [XTM77096.1]; ACPJL6_05900 [XTM76853.1]
GT4 (6): ACPJL6_07130 [XTM78772.1]; ACPJL6_05890 [XTM76851.1]; ACPJL6_07135 [XTM77067.1]; ACPJL6_00360 [XTM77837.1]; ACPJL6_05865 [XTM76846.1]; ACPJL6_00365 (Asp1) [XTM77838.1]
GT8 (1): ACPJL6_05110 [XTM78677.1]
GT28 (1): ACPJL6_03595 (MurG) [XTM78395.1]
GT51 (2): ACPJL6_06740 [XTM77012.1]; ACPJL6_05020 [XTM78661.1]
GT111 (1): ACPJL6_07350 [XTM77109.1]
GT113 (1): ACPJL6_07310 [XTM77101.1]
GT119 (2): ACPJL6_03850 [XTM78446.1]; ACPJL6_02775 [XTM78272.1]
GT125 (1): ACPJL6_07305 [XTM77100.1]
CBM50 (5): ACPJL6_02465 [XTM78217.1]; ACPJL6_07000 [XTM77056.1]; ACPJL6_10430 [XTM77665.1]; ACPJL6_06475 [XTM76961.1]; ACPJL6_07015 [XTM77059.1]
CBM50+CBM50 (1): ACPJL6_03770 [XTM78430.1]

Name of this entry: Limosilactobacillus reuteri LM1063.